Styrene degradation - Brucella melitensis bv. 1 16M
KEGG pathway bme00643
Organism: Brucella melitensis bv. 1 16M (Prokaryotes > Bacteria > Alphaproteobacteria > Brucella)
Projected from a reference pathway through KEGG orthologs, so not all of it need apply to this organism.
Class: Metabolism > Xenobiotics biodegradation and metabolism

Reactions:
- Lactoyl-CoA => (S)-Lactate. Lactoyl-CoA + Acetate <=> (S)-Lactate + Acetyl-CoA (R05508, EC 2.8.3.1). Catalysed by propionate CoA-transferase: BMEI0021.
- Acrylamide => Acrylic acid. Acrylic acid + Ammonia <=> Acrylamide + H2O (R05551, EC 3.5.1.4). Catalysed by amidase: BMEII1134, BMEII0197.
- 3-Vinylcatechol => 2-Hydroxy-6-oxoocta-2,4,7-trienoate. 3-Vinylcatechol + Oxygen <=> 2-Hydroxy-6-oxoocta-2,4,7-trienoate (R05404, EC 1.13.11.2). Catalysed by catechol 2,3-dioxygenase: BMEI1118.
- 2-Phenylacetamide => Phenylacetic acid. 2-Phenylacetamide + H2O <=> Phenylacetic acid + Ammonia (R02540, EC 3.5.1.4). Catalysed by amidase: BMEII1134, BMEII0197.
